Glycogen biosynthesis in Apolygus lucorum

Class: Glycan biosynthesis. Proteins placed by automatic annotation (unreviewed entries).

Member: UTP--glucose-1-phosphate uridylyltransferase (EC 2.7.7.9). Genes: GE061_020118 (A0A6A4IRE2)
  alpha-D-glucose 1-phosphate + UTP + H(+) = UDP-alpha-D-glucose + diphosphate [RHEA:19889]
